L-valine degradation in Advenella mimigardefordensis DPN7

Class: Amino-acid degradation. Proteins placed by automatic annotation (unreviewed entries).

Member: 3-hydroxyisobutyrate dehydrogenase (EC 1.1.1.31). Genes: MIM_c13030 (W0PDA4)
  3-hydroxy-2-methylpropanoate + NAD(+) = 2-methyl-3-oxopropanoate + NADH + H(+) [RHEA:17681]
